Nucleotides in Lentibacter algarum DSM 24677
Subsystem of EMBL GEMs Lentibacter algarum DSM 24677, a genome-scale metabolic model of Lentibacter algarum DSM 24677. It holds 4 reactions and 2 genes.
The model file names no subsystems; reactions are grouped by the subsystem or pathway that their identifiers have in BiGG, VMH, KEGG or MetaCyc, so a group may be only a fragment of its pathway.

1. Adenylate kinase (d form) (ADKd)
   DAMP + DATP <=> 2 DADP  (cytosol)
   Genes: DSM117340_RS01865

2. Adenylate kinase (CPK1)
   CMP + CTP <=> 2 CDP  (cytosol)
   Genes: DSM117340_RS01865

3. Adenylate kinase (CYTK2_1)
   CTP + DCMP <=> CDP + DCDP  (cytosol)
   Genes: DSM117340_RS01865

4. Sulfate adenylyltransferase (SADT), EC 2.7.7.4
   ATP + H+ + Sulfate => Adenosine 5'-phosphosulfate + Diphosphate  (cytosol)
   Genes: DSM117340_RS01970

Genes: DSM117340_RS01865, DSM117340_RS01970